Molybdopterin biosynthesis in Hydrocarboniphaga effusa AP103

Class: Cofactor biosynthesis. Proteins placed by automatic annotation (unreviewed entries).

Member: GTP 3',8-cyclase (EC 4.1.99.22). Genes: moaA (WQQ_01870, I8T7Y6)
  GTP + AH2 + S-adenosyl-L-methionine = (8S)-3',8-cyclo-7,8-dihydroguanosine 5'-triphosphate + 5'-deoxyadenosine + L-methionine + A + H(+) [RHEA:49576]
